Solute transport > carrier-mediated transport > BART superfamily > AEC family
Anthoceros agrestis, MapMan bin assignment (PLAZA 5.0)

Identifier: 24.2.5.2
Parent bin: Solute transport > carrier-mediated transport > BART superfamily
Child terms with annotated genes: Solute transport > carrier-mediated transport > BART superfamily > AEC family > auxin efflux transporter (PIN) (1); Solute transport > carrier-mediated transport > BART superfamily > AEC family > auxin transporter (PILS) (2)

Solute transport > carrier-mediated transport > BART superfamily > AEC family > auxin efflux transporter (PIN) (1):
- AagrBONN_evm.TU.Sc2ySwM_344.2220

Solute transport > carrier-mediated transport > BART superfamily > AEC family > auxin transporter (PILS) (2):
- AagrBONN_evm.TU.Sc2ySwM_344.933
- AagrBONN_evm.TU.Sc2ySwM_368.2703
